One subsystem of EMBL GEMs Rhodococcus marinonascens NBRC 14363, a genome-scale metabolic model of Rhodococcus marinonascens NBRC 14363: 8 reactions and 11 genes.
The model file names no subsystems; reactions are grouped by the subsystem or pathway that their identifiers have in BiGG, VMH, KEGG or MetaCyc, so a group may be only a fragment of its pathway.

1. BMNMSHS
   Mycothiol (reduced) + Bimane → 2 H+ + Bimane conjugated mycothiol (mtb)  (cytosol)

2. Cys-1D-myo-inositol 2-deoxy-D-glucopyranoside synthase
   ATP + L-Cysteine + 1D-myo-inositol 2-deoxy-D-glucopyranoside → AMP + 2 H+ + Diphosphate + Cys-1D-myo-inositol 2-deoxy-D-glucopyranoside  (cytosol)
   Genes: WP_072690030.1

3. CYTBD2
   2 H+ [cytosol] + Menaquinol 8 [cytosol] + 0.5 O2 [cytosol] → H2O [cytosol] + Menaquinone 8 [cytosol] + 2 H+ [extracellular space]
   Genes: WP_072687083.1 and WP_072687084.1 and WP_072687085.1 and WP_072687086.1

4. Formyl coa hydrolase, EC 3.1.2.10
   Formyl-CoA + H2O → Coenzyme A + Formate + H+  (cytosol)
   Genes: WP_072691047.1

5. MYCTR
   Nicotinamide adenine dinucleotide phosphate + 2 Mycothiol (reduced) ⇌ H+ + Nicotinamide adenine dinucleotide phosphate - reduced + Mycothiol (oxidized - dimer)  (cytosol)
   Genes: WP_072687592.1

6. MYCTR2
   Oxidized glutathione + 2 Mycothiol (reduced) ⇌ 2 Reduced glutathione + Mycothiol (oxidized - dimer)  (cytosol)
   Genes: WP_072687592.1

7. Peroxidase (multiple substrates), EC 1.11.1.7
   Hydrogen peroxide + Methanol → Formaldehyde + 2 H2O  (cytosol)
   Genes: WP_072689812.1

8. Aldehyde dehydrogenase  formaldehyde  NAD, EC 1.2.1.46
   Formaldehyde + H2O + Nicotinamide adenine dinucleotide → Formate + 2 H+ + Nicotinamide adenine dinucleotide - reduced  (cytosol)
   Genes: WP_072688960.1 or WP_072690687.1 or WP_072691470.1

Subsystem: Redox Metabolism